Carbohydrate-active enzymes of one genome, by CAZy family (JGI protein ids).
Glycoside Hydrolases (GH) in 215 proteins; GlycosylTransferases (GT) in 92 proteins; Polysaccharide Lyases (PL) in 6 proteins; Carbohydrate Esterases (CE) in 25 proteins; Auxiliary Activitys (AA) in 61 proteins; Carbohydrate-Binding Modules (CBM) in 65 proteins

GH1
  2171046
GH2
  2049779
  2112614
  2109377
  2120695
  124733
  2110638
  2110051
  2046339
GH3
  2118136
  2044936
  2113984
  122652
  2111169
  2144859
  125239
  2110159
  2110595
  2119055
  2107118
  2107120
  2108759
  2031888
GH5
  2145591
  2114474
  124883
  2124772
  2107758
  2117189
  118353
  2120948
  2120233
  2109869
GH6
  74712
GH7
  134020
  54138
  62596
GH7+CBM1
  165581
  118360
GH10
  48486
  2108762
  2118148
  120962
GH10+CBM1
  2117649
  2116333
GH11
  2050870
  2149883
  2107799
  2042100
GH11+CBM1
  2107967
GH12
  2043508
  2117762
GH12+GT2
  121780
GH13
  2146540
  2056265
GH13+CBM20
  152693
GH13+GH133
  2114181
GH15
  2113499
GH15+CBM20
  164568
  50690
GH16
  2169619
  2111204
  2114232
  2093593
  2041028
  2111236
  156044
  2061473
  2113399
  2119018
  2121558
  2118865
GH16+CBM1
  2042795
GH17
  68116
  2171105
  2113377
GH18
  35183
  2041478
  2117724
  2116882
  52693
  2121296
  2121983
GH18+CBM1
  35493
GH18+CBM50
  2111816
GH20
  2121574
GH24
  2124654
GH25
  2109545
GH27
  2124844
GH28
  2114620
  156575
  165277
  122351
  2037962
GH28+CBM1
  76240
GH30
  2117640
  2123443
  30409
GH31
  2116168
  2106057
  2107217
  2118137
  52603
  2120389
  2122075
  2106179
GH32
  2118012
GH35
  2047729
  2045005
GH36
  2070309
GH37
  127477
  2108767
GH38
  2113839
GH39
  2115890
  2115891
GH43
  2111382
  2118104
  2131460
  2142121
GH43+CBM35
  2145295
GH43+CBM91
  2142725
  2040984
  2116296
  2122621
GH45
  2143588
GH45+CBM1
  2110957
GH47
  2117203
  2109930
  73286
  2106126
  2107935
  2085147
  2111726
  2131778
  2057638
  2087407
GH51
  2125664
  2118062
GH53
  2112302
GH54+CBM42
  2041884
GH55
  2118359
  120170
  125571
  2109436
  2040561
  2122792
  2090256
GH62
  2110954
GH62+CBM1
  2122859
GH63
  2108507
  157561
GH64
  2037075
GH71
  114626
GH72
  2073214
  2124545
  2114708
GH72+CBM43
  2169375
GH74+CBM1
  2110055
GH75
  46900
  2143975
GH76
  2147589
  2119706
  2043765
  2108918
  2084845
  2122552
  2117028
  2147602
GH79
  2145373
  2120825
  156519
GH81
  2109946
GH92
  2110369
  2114758
GH93
  118367
  2116371
  2118251
  2107926
GH94
  2117883
GH105
  2110935
GH114
  2096194
GH115
  2117613
GH125
  48148
  2115086
  2121514
GH127
  2048089
GH128
  2116294
  2124409
GH131
  2053343
GH131+CBM1
  2124663
GH132
  2115007
  126254
GH154
  2107505
GH172
  2118009
GH184
  2110902
GHnc
  2142658
  2109074
  2124040
  2114094
  2086185
  2120753
GT1
  2067856
  2089905
  2148499
  2113970
  2116511
  2041903
  33775
  2059663
GT2
  2113371
  2115933
  66300
  2115877
  2106408
  2120767
  2108832
  2056759
  2147675
  2115879
GT3
  2107582
GT4
  124748
  2043378
  2117861
  2123138
  2124570
  2141898
GT8
  2094183
  2111010
  2107563
  2124687
GT15
  2114309
  2107159
  60698
  2124747
GT17
  2113936
GT20
  2117788
  2116446
  2122285
GT21
  2141204
GT22
  21903
  2080789
  2114524
  121830
GT24
  2116565
GT31
  2117031
  2118017
GT32
  2095073
  2110908
  2170283
  2073944
  2114740
  2155406
GT34
  2124500
  2113397
GT35
  2122776
GT39
  2113335
  2111411
  2124488
GT41
  2106817
GT48
  132141
GT50
  2116926
GT55
  2120465
GT57
  2121621
  2119409
GT58
  32842
GT59
  2122404
GT62
  2115116
  2109069
  2121506
GT66
  2112979
GT69
  2114488
  2055684
  2110918
  2111903
  2119106
GT71
  2118287
  2116225
GT76
  2110048
GT90
  2119941
  2116543
  2118041
  2121291
  2124630
GTnc
  2108782
  37831
  2118367
  2118057
  2107826
  2110920
  2111232
  2115293
  2116328
PL1
  2088028
PL4
  34523
  2045470
PL7
  2054124
PL26
  2114624
PL42
  2120556
CE1
  37555
  2117790
  117035
CE3
  2042744
  2122713
CE4
  2043732
  2117895
  2120326
CE4+CBM18+CBM18
  2119485
CE5
  2120373
  2144766
CE5+CBM1
  2051196
CE8
  122544
  34437
CE8+GH28
  2116431
CE9
  2110161
CE12
  2142693
CE15
  2117593
  2055580
CE16
  2122548
CEnc
  2114605
  2057343
AA1
  2123164
  2038446
  124911
  124055
  2112741
  33488
  2091867
  2038876
  2120602
AA2
  2171300
AA3
  2085319
  158792
  2049710
  2089013
  2049403
  2059741
  160963
  2156929
  2144836
  2116324
AA4
  2043743
  2112618
  2120675
AA5
  135113
AA6
  2122151
AA7
  2106069
  2125708
AA8
  2142386
  153552
  2027819
  2056800
AA8+AA3
  123924
AA8+AA3+CBM1
  59724
AA9
  2110890
  2059487
  2054543
  43665
  2106556
  2116536
  128130
  2076863
  2040127
  25887
  2122979
  115795
  170174
  16984
  2085430
AA9+CBM1
  2119040
  2170662
  68900
  2112626
AA11
  2023982
  2124610
  120654
  2038036
  2029285
AA12
  2110129
AA16
  2058539
CBM1
  2117115
CBM1+CE16
  2117885
CBM1+CE2
  2111353
CBM1+GH5
  123205
  72629
  2117076
CBM1+GH6
  126432
CBM18
  157851
  2128319
CBM18+CBM18+CBM18
  2111173
CBM18+CBM18+GH18
  2054382
  162651
CBM18+CE4
  2119483
CBM18+GH16
  2069256
CBM21
  2118232
CBM48
  2110753
  2108275
CBM48+GH13
  2124116
CBM50+CBM18
  2087754
CBM50+CBM50+CBM18+GH18
  154425
  2057765
  46100
  2128646
CBM50+CBM50+CBM50
  2013732
CBM50+CBM50+CBM50+CBM50
  121467
CBM50+CBM50+CBM50+CBM50+CBM50
  2122186
CBM52
  2120310
CBMnc
  118864
  157867
CBMnc+CBMnc
  2148619

Name of this entry: Thielavia terrestris NRRL 8126 (Thite2).